MapMan bin: Protein homeostasis > proteolysis > metallopeptidase activities > FtsH endopeptidase activities > FtsH mitochondrial protease complexes > component FtsH4/11
Species: Oryza alta
Database: MapMan bin assignment (PLAZA 5.0)
Identifier: 19.4.5.8.1.1
Parent bin: Protein homeostasis > proteolysis > metallopeptidase activities > FtsH endopeptidase activities > FtsH mitochondrial protease complexes

Genes assigned to this bin (5):
- GWHGAZTO003477
- GWHGAZTO055839
- GWHGAZTO055838
- GWHGAZTO056220
- GWHGAZTO003879
